Peroxisome - Mus musculus (house mouse)
KEGG pathway mmu04146
Organism: Mus musculus (house mouse) (Eukaryotes > Animals > Mammals > Rodents)
Class: Cellular Processes > Transport and catabolism

Peroxisomes are essential organelles that play a key role in redox signalling and lipid homeostasis. They contribute to many crucial metabolic processes such as fatty acid oxidation, biosynthesis of ether lipids and free radical detoxification. The biogenesis of peroxisomes starts with the early peroxins PEX3, PEX16 and PEX19 and proceeds via several steps. The import of membrane proteins into peroxisomes needs PEX19 for recognition, targeting and insertion via docking at PEX3. Matrix proteins in the cytosol are recognized by peroxisomal targeting signals (PTS) and transported to the docking complex at the peroxisomal membrane. Peroxisomes' deficiencies lead to severe and often fatal inherited peroxisomal disorders (PD). PDs are usually classified in two groups. The first group is disorders of peroxisome biogenesis which include Zellweger syndrome, and the second group is single peroxisomal enzyme deficiencies.

[Interactions and regulation]
Pex1 is linked to Pex6 (relation type not given).
Pex6 is linked to Pex26 (relation type not given).
Pex7 is linked to Pex5/Pex5l (relation type not given).
Pex5/Pex5l is linked to Pex14 (relation type not given).
Pex13 is linked to Pex14 (relation type not given).

[Genes]
Pex12 (103737): peroxisome assembly protein 12 [K13345]
Nudt19 (110959): acyl-coenzyme A diphosphatase NUDT19 precursor [K13355; EC 3.6.1.77]
Pecr (111175): peroxisomal trans-2-enoyl-CoA reductase isoform 1 [K07753; EC 1.3.1.38]
Acaa1a (113868): 3-ketoacyl-CoA thiolase A, peroxisomal isoform 1 [K07513; EC 2.3.1.16]
Acox1 (11430): peroxisomal acyl-coenzyme A oxidase 1 isoform 2 [K00232; EC 1.3.3.6]
Agxt (11611): alanine--glyoxylate aminotransferase isoform 1 precursor [K00830; EC 2.6.1.44, 2.6.1.45, 2.6.1.51]
Abcd1 (11666): ATP-binding cassette sub-family D member 1 [K05675; EC 7.6.2.4]
Baat (12012): bile acid-CoA:amino acid N-acyltransferase [K00659; EC 2.3.1.65, 3.1.2.27, 3.1.2.2]
Cat (12359): catalase [K03781; EC 1.11.1.6]
Crat (12908): carnitine O-acetyltransferase isoform a [K00624; EC 2.3.1.7]
Dao (13142): D-amino-acid oxidase isoform 1 [K00273; EC 1.4.3.3]
Ephx2 (13850): bifunctional epoxide hydrolase 2 isoform a [K08726; EC 3.3.2.10, 3.1.3.76]
Acsl1 (14081): long-chain-fatty-acid--CoA ligase 1 isoform 1 [K01897; EC 6.2.1.3]
Gnpat (14712): dihydroxyacetone phosphate acyltransferase [K00649; EC 2.3.1.42]
Hao1 (15112): 2-Hydroxyacid oxidase 1 [K11517; EC 1.1.3.15]
Hmgcl (15356): hydroxymethylglutaryl-CoA lyase, mitochondrial isoform 1 precursor [K01640; EC 4.1.3.4]
Hsd17b4 (15488): peroxisomal multifunctional enzyme type 2 [K12405; EC 1.1.1.-, 4.2.1.107, 4.2.1.119]
Idh1 (15926): isocitrate dehydrogenase [NADP] cytoplasmic [K00031; EC 1.1.1.42]
Phyh (16922): phytanoyl-CoA dioxygenase, peroxisomal precursor [K00477; EC 1.14.11.18]
Acot8 (170789): acyl-coenzyme A thioesterase 8 isoform 1 [K11992; EC 3.1.2.27]
Amacr (17117): alpha-methylacyl-CoA racemase [K01796; EC 5.1.99.4]
Mpv17 (17527): protein Mpv17 isoform 1 [K13348]
Mvk (17855): mevalonate kinase isoform 2 [K00869; EC 2.7.1.36]
Nos2 (18126): nitric oxide synthase, inducible isoform a [K13241; EC 1.14.13.39]
Prdx1 (18477): peroxiredoxin-1 [K13279; EC 1.11.1.24]
Pex11a (18631): peroxisomal membrane protein 11A [K13351]
Pex11b (18632): peroxisomal membrane protein 11B isoform 1 [K13352]
Pex16 (18633): peroxisomal biogenesis factor 16 isoform 1 [K13335]
Pex7 (18634): peroxisomal biogenesis factor 7 isoform 1 [K13341]
Pipox (19193): peroxisomal sarcosine oxidase [K00306; EC 1.5.3.1, 1.5.3.7]
Pex19 (19298): peroxisomal biogenesis factor 19 isoform a [K13337]
Abcd3 (19299): ATP-binding cassette sub-family D member 3 isoform 1 [K05677; EC 7.6.2.4]
Abcd4 (19300): lysosomal cobalamin transporter ABCD4 [K05678; EC 7.6.2.8]
Pxmp2 (19301): peroxisomal membrane protein 2 isoform 2 [K13347]
Pex2 (19302): peroxisome biogenesis factor 2 [K06664; EC 2.3.2.27, 2.3.2.36]
Pex5 (19305): peroxisomal targeting signal 1 receptor isoform 1 [K13342]
Scp2 (20280): sterol carrier protein 2 [K08764; EC 2.3.1.176]
Slc25a17 (20524): peroxisomal membrane protein PMP34 [K13354]
Sod1 (20655): superoxide dismutase [Cu-Zn] [K04565; EC 1.15.1.1]
Sod2 (20656): superoxide dismutase [Mn], mitochondrial precursor [K04564; EC 1.15.1.1]
Hmgcll1 (208982): 3-hydroxy-3-methylglutaryl-CoA lyase, cytoplasmic isoform 1 [K01640; EC 4.1.3.4]
Acnat2 (209186): acyl-coenzyme A amino acid N-acyltransferase 2 [K00659; EC 2.3.1.65, 3.1.2.27, 3.1.2.2]
Paox (212503): peroxisomal N(1)-acetyl-spermine/spermidine oxidase isoform 1 [K00308; EC 1.5.3.13]
Acsl6 (216739): long-chain-fatty-acid--CoA ligase 6 isoform 3 [K01897; EC 6.2.1.3]
Xdh (22436): xanthine dehydrogenase/oxidase [K00106; EC 1.17.1.4, 1.17.3.2]
Pex6 (224824): peroxisomal ATPase PEX6 [K13339; EC 3.6.4.-]
Agps (228061): alkyldihydroxyacetonephosphate synthase, peroxisomal [K00803; EC 2.5.1.26]
Acnat1 (230161): acyl-coenzyme A amino acid N-acyltransferase 1 [K00659; EC 2.3.1.65, 3.1.2.27, 3.1.2.2]
Mpv17l2 (234384): mpv17-like protein 2 [K13348]
Acaa1b (235674): 3-ketoacyl-CoA thiolase B, peroxisomal isoform 1 precursor [K07513; EC 2.3.1.16]
Eci2 (23986): enoyl-CoA delta isomerase 2 isoform a [K13239; EC 5.3.3.8]
Decr2 (26378): peroxisomal 2,4-dienoyl-CoA reductase [(3E)-enoyl-CoA-producing] isoform 1 [K13237; EC 1.3.1.124]
Slc27a2 (26458): long-chain fatty acid transport protein 2 [K08746; EC 6.2.1.-, 6.2.1.3]
Abcd2 (26874): ATP-binding cassette sub-family D member 2 isoform 1 [K05676; EC 7.6.2.4]
Idh2 (269951): isocitrate dehydrogenase [NADP], mitochondrial precursor [K00031; EC 1.1.1.42]
Dhrs4 (28200): dehydrogenase/reductase SDR family member 4 isoform 1 [K11147; EC 1.1.-.-]
Far2 (330450): fatty acyl-CoA reductase 2 isoform 1 [K13356; EC 1.2.1.84]
Acsl5 (433256): long-chain-fatty-acid--CoA ligase 5 [K01897; EC 6.2.1.3]
Acsl4 (50790): long-chain-fatty-acid--CoA ligase 4 isoform 1 [K01897; EC 6.2.1.3]
Ech1 (51798): delta(3,5)-Delta(2,4)-dienoyl-CoA isomerase, mitochondrial precursor [K12663; EC 5.3.3.21]
Prdx5 (54683): peroxiredoxin-5, mitochondrial isoform 1 precursor [K11187; EC 1.11.1.24]
Hao2 (56185): 2-Hydroxyacid oxidase 2 [K11517; EC 1.1.3.15]
Pex14 (56273): peroxisomal membrane protein PEX14 [K13343]
Pex3 (56535): peroxisomal biogenesis factor 3 isoform 1 [K13336]
Mlycd (56690): malonyl-CoA decarboxylase, mitochondrial isoform 1 precursor [K01578; EC 4.1.1.9]
Hacl1 (56794): 2-hydroxyacyl-CoA lyase 1 [K12261; EC 4.1.2.63]
Pex5l (58869): PEX5-related protein isoform 2 [K13342]
Pxmp4 (59038): peroxisomal membrane protein 4 isoform 1 [K13350]
Pex10 (668173): peroxisome biogenesis factor 10 [K13346; EC 2.3.2.27]
Far1 (67420): fatty acyl-CoA reductase 1 isoform 2 [K13356; EC 1.2.1.84]
Nudt7 (67528): peroxisomal coenzyme A diphosphatase NUDT7 isoform 1 [K17879; EC 3.6.1.77]
Nudt13 (67725): NAD(P)H pyrophosphatase NUDT13, mitochondrial isoform 2 [K03426; EC 3.6.1.22]
Nudt12 (67993): NAD-capped RNA hydrolase NUDT12 isoform 1 [K03426; EC 3.6.1.22]
Pmvk (68603): phosphomevalonate kinase isoform 1 [K13273; EC 2.7.4.2]
Eci3 (69123): enoyl-CoA delta isomerase 3, peroxisomal isoform 1 [K13239; EC 5.3.3.8]
Pex11g (69129): peroxisomal membrane protein 11C isoform 2 [K13353]
Ddo (70503): D-aspartate oxidase isoform 1 precursor [K00272; EC 1.4.3.1]
Pex1 (71382): peroxisomal ATPase PEX1 isoform 1 [K13338; EC 3.6.4.-]
Pex13 (72129): peroxisomal membrane protein PEX13 [K13344]
Pex26 (74043): peroxisome assembly protein 26 isoform 1 [K13340]
Crot (74114): peroxisomal carnitine O-octanoyltransferase isoform a [K05940; EC 2.3.1.137]
Ehhadh (74147): peroxisomal bifunctional enzyme [K07514; EC 4.2.1.17, 1.1.1.35, 5.3.3.8]
Acsl3 (74205): fatty acid CoA ligase Acsl3 isoform a [K01897; EC 6.2.1.3]
Gstk1 (76263): glutathione S-transferase kappa 1 [K13299; EC 2.5.1.18]
Acox3 (80911): peroxisomal acyl-coenzyme A oxidase 3 isoform a [K00232; EC 1.3.3.6]
Acox2 (93732): peroxisomal acyl-coenzyme A oxidase 2 [K10214; EC 1.17.99.3]
Mpv17l (93734): mpv17-like protein isoform 1 [K13349]

[Related pathways]
Fatty acid degradation; Primary bile acid biosynthesis; Purine metabolism; Glycerophospholipid metabolism; Ether lipid metabolism; Retinol metabolism; Terpenoid backbone biosynthesis; PPAR signaling pathway

[References]
Wanders RJ and Waterham HR. Peroxisomal disorders: the single peroxisomal enzyme deficiencies. Biochim Biophys Acta 1763:1707-20 (2006) doi:10.1016/j.bbamcr.2006.08.010
Steinberg SJ et al. Peroxisome biogenesis disorders. Biochim Biophys Acta 1763:1733-48 (2006) doi:10.1016/j.bbamcr.2006.09.010
Rottensteiner H and Theodoulou FL. The ins and outs of peroxisomes: co-ordination of membrane transport and peroxisomal metabolism. Biochim Biophys Acta 1763:1527-40 (2006) doi:10.1016/j.bbamcr.2006.08.012
Iida R et al. Human Mpv17-like protein is localized in peroxisomes and regulates expression of antioxidant enzymes. Biochem Biophys Res Commun 344:948-54 (2006) doi:10.1016/j.bbrc.2006.04.008
